Organism: Ezakiella massiliensis Marseille-P2951T, genome GCF_900120165.1 (Tissierellia); 4 of 7 orthologous groups of one pathway present.

- NrdD, Anaerobic ribonucleoside-triphosphate reductase (COG1328; EC 1.1.98.6): BQ4440_RS02775 (WP_075573917.1, 715 aa)
  a ribonucleoside 5'-triphosphate + formate + H(+) = a 2'-deoxyribonucleoside 5'-triphosphate + CO2 + H2O
- Dut, dUTP pyrophosphatase (dUTPase) (COG0756; EC 3.6.1.23): BQ4440_RS01155 (WP_075573616.1, 145 aa)
  dUTP + H2O = dUMP + diphosphate + H(+)
- ThyX, Thymidylate synthase, FAD-dependent (COG1351; EC 2.1.1.148): BQ4440_RS08175 (WP_075574790.1, 234 aa)
  dUMP + (6R)-5,10-methylene-5,6,7,8-tetrahydrofolate + NADPH + H(+) = dTMP + (6S)-5,6,7,8-tetrahydrofolate + NADP(+)
- Tmk, Thymidylate kinase (COG0125; EC 2.7.4.9): BQ4440_RS02605 (WP_075573885.1, 200 aa)
  dTMP + ATP = dTDP + ADP
Not found in this genome: Dcd (COG0717), Dut2 (COG4508), ThyA (COG0207)

Pathway or system: Thymidylate biosynthesis.
